MapMan bin: External stimuli response > light > red/far red light
Species: Chara braunii
Database: MapMan bin assignment (PLAZA 5.0)
Identifier: 26.1.1
Parent bin: External stimuli response > light
Child terms with annotated genes: External stimuli response > light > red/far red light > phytochrome photoreceptor (PHY) (1); External stimuli response > light > red/far red light > PHY-A translocation regulator (FHY1/FHL) (1); External stimuli response > light > red/far red light > substrate adaptor module of CUL4-DDB1 ubiquitin ligase complex (1); External stimuli response > light > red/far red light > transcriptional regulator (PIF) (1)

External stimuli response > light > red/far red light > phytochrome photoreceptor (PHY) (1):
CBR_g52258

External stimuli response > light > red/far red light > PHY-A translocation regulator (FHY1/FHL) (1):
CBR_g11910

External stimuli response > light > red/far red light > substrate adaptor module of CUL4-DDB1 ubiquitin ligase complex (1):
CBR_g23784

External stimuli response > light > red/far red light > transcriptional regulator (PIF) (1):
bHLH004
